Glucan Metabolism in Thermobifida halotolerans YIM 90462
Subsystem of EMBL GEMs Thermobifida halotolerans YIM 90462, a genome-scale metabolic model of Thermobifida halotolerans YIM 90462. It holds 5 reactions and 3 genes.
The model file names no subsystems; reactions are grouped by the subsystem or pathway that their identifiers have in BiGG, VMH, KEGG or MetaCyc, so a group may be only a fragment of its pathway.

reaction | equation | compartment | EC | gene rule | PMID
GLS: Glucan hydrolysis by beta-1,4- and beta-1,3 glucosidase | 3 H2O + Beta-1,3/1,4-glucan (Barley, n=4, Glc beta1->3,4 Glc) => 4 D-Glucose | cytosol | - | WP_068691791.1 or WP_068693373.1 | -
GLS2: Glucan hydrolysis by beta-1,4- and beta-1,3 glucosidase | 5 H2O + Beta-1,3/1,4-glucan (Barley, n=6, Glc beta1->3,4 Glc) => 6 D-Glucose | cytosol | - | WP_068691791.1 or WP_068693373.1 | -
GLS2e: Glucan hydrolysis by beta-1,4- and beta-1,3 glucosidase | 249 H2O + Beta-1,3/1,4-glucan (Barley, n=1500, Glc beta1->3,4 Glc) => 250 Beta-1,3/1,4-glucan (Barley, n=6, Glc beta1->3,4 Glc) | extracellular space | - | WP_068693362.1 | -
GLS3e: Glucan hydrolysis by beta-1,4- and beta-1,3 glucosidase | 309 H2O + Beta-1,3/1,4-glucan (Barley, n=1500, Glc beta1->3,4 Glc) => 180 Beta-1,3/1,4-glucan (Barley, n=4, Glc beta1->3,4 Glc) + 130 Beta-1,3/1,4-glucan (Barley, n=6, Glc beta1->3,4 Glc) | extracellular space | - | WP_068693362.1 | -
GLSe: Glucan hydrolysis by beta-1,4- and beta-1,3 glucosidase | 374 H2O + Beta-1,3/1,4-glucan (Barley, n=1500, Glc beta1->3,4 Glc) => 375 Beta-1,3/1,4-glucan (Barley, n=4, Glc beta1->3,4 Glc) | extracellular space | - | WP_068693362.1 | -

Genes: WP_068691791.1, WP_068693373.1, WP_068693362.1